A KEGG organism pathway
Organism: Hymenobacter sedentarius (Prokaryotes > Bacteria > Bacteroidota > Hymenobacter)
The steps and any description are KEGG's general ones. This genome's genes are matched to them by orthology.

Reaction sequence 1:
Step 1: IMP => Xanthosine 5'-phosphate. IMP + NAD+ + H2O <=> Xanthosine 5'-phosphate + NADH + H+ (R01130, EC 1.1.1.205). Catalysed by IMP dehydrogenase: AUC43_06425.
Step 2: Xanthosine 5'-phosphate => GMP. ATP + Xanthosine 5'-phosphate + Ammonia <=> AMP + Diphosphate + GMP (R01230, EC 6.3.5.2). Catalysed by GMP synthase (glutamine-hydrolysing): guaA (AUC43_12650). Alternatively: ATP + Xanthosine 5'-phosphate + L-Glutamine + H2O <=> AMP + Diphosphate + GMP + L-Glutamate (R01231, EC 6.3.5.2). Catalysed by GMP synthase (glutamine-hydrolysing): guaA.
Step 3: GMP <=> GDP. ATP + GMP <=> ADP + GDP (R00332, EC 2.7.4.8). Catalysed by guanylate kinase: AUC43_07840.
Step 4: GDP <=> GTP. ATP + GDP <=> ADP + GTP (R00330, EC 2.7.4.6). Catalysed by nucleoside-diphosphate kinase: AUC43_01630.

Reaction sequence 2:
Step 1: IMP => N6-(1,2-Dicarboxyethyl)-AMP. GTP + IMP + L-Aspartate <=> GDP + Orthophosphate + N6-(1,2-Dicarboxyethyl)-AMP (R01135, EC 6.3.4.4). Catalysed by adenylosuccinate synthase: AUC43_11375.
Step 2: N6-(1,2-Dicarboxyethyl)-AMP => AMP. N6-(1,2-Dicarboxyethyl)-AMP <=> Fumarate + AMP (R01083, EC 4.3.2.2). Catalysed by adenylosuccinate lyase: AUC43_11440.
Step 3: AMP <=> ADP. ATP + AMP <=> 2 ADP (R00127, EC 2.7.4.3). Catalysed by adenylate kinase: AUC43_19625.
Step 4: ADP <=> ATP. ATP + NDP <=> ADP + Nucleoside triphosphate (R00331, EC 2.7.4.6). Catalysed by nucleoside-diphosphate kinase: AUC43_01630.

Reaction sequence 3:
Step 1: ADP => dADP. dADP + Thioredoxin disulfide + H2O <=> Thioredoxin + ADP (R02017, EC 1.17.4.1). Catalysed by ribonucleoside-diphosphate reductase alpha chain: AUC43_03245; ribonucleoside-diphosphate reductase beta chain: AUC43_03255.
Step 2: dADP <=> dATP. ATP + dADP <=> ADP + dATP (R01137, EC 2.7.4.6). Catalysed by nucleoside-diphosphate kinase: AUC43_01630.
Step 3: New starting compound: GDP => dGDP. dGDP + Thioredoxin disulfide + H2O <=> GDP + Thioredoxin (R02019, EC 1.17.4.1). Catalysed by ribonucleoside-diphosphate reductase alpha chain: AUC43_03245; ribonucleoside-diphosphate reductase beta chain: AUC43_03255.
Step 4: dGDP <=> dGTP. ATP + dGDP <=> ADP + dGTP (R01857, EC 2.7.4.6). Catalysed by nucleoside-diphosphate kinase: AUC43_01630.
Step 5: New starting compound: CDP => dCDP. dCDP + Thioredoxin disulfide + H2O <=> Thioredoxin + CDP (R02024, EC 1.17.4.1). Catalysed by ribonucleoside-diphosphate reductase alpha chain: AUC43_03245; ribonucleoside-diphosphate reductase beta chain: AUC43_03255.
Step 6: dCDP => dCTP. ATP + dCDP <=> ADP + dCTP (R02326, EC 2.7.4.6). Catalysed by nucleoside-diphosphate kinase: AUC43_01630.
Step 7: New starting compound: UDP => dUDP. dUDP + Thioredoxin disulfide + H2O <=> Thioredoxin + UDP (R02018, EC 1.17.4.1). Catalysed by ribonucleoside-diphosphate reductase alpha chain: AUC43_03245; ribonucleoside-diphosphate reductase beta chain: AUC43_03255.
Step 8: dUDP => dUTP. ATP + dUDP <=> ADP + dUTP (R02331, EC 2.7.4.6). Catalysed by nucleoside-diphosphate kinase: AUC43_01630.

Reaction sequence 4:
Step 1: GMP => Guanosine. GMP + H2O <=> Guanosine + Orthophosphate (R01227, EC 3.1.3.5). Catalysed by 5'-nucleotidase: AUC43_10205; 5'/3'-nucleotidase: AUC43_13715.
Step 2: Guanosine <=> Guanine. Guanosine + Orthophosphate <=> Guanine + alpha-D-Ribose 1-phosphate (R02147, EC 2.4.2.1). Catalysed by purine-nucleoside phosphorylase: AUC43_16475.
Step 3: Guanine => Xanthine. Guanine + H2O <=> Xanthine + Ammonia (R01676, EC 3.5.4.3). Catalysed by guanine deaminase: AUC43_00055.
Step 4: Xanthine => Urate. Xanthine + NAD+ + H2O <=> Urate + NADH + H+ (R02103, EC 1.17.1.4). Catalysed by xanthine dehydrogenase YagR molybdenum-binding subunit: AUC43_02055; xanthine dehydrogenase YagS FAD-binding subunit: AUC43_02050; xanthine dehydrogenase small subunit: AUC43_00060; xanthine dehydrogenase large subunit: AUC43_00065; xanthine dehydrogenase YagT iron-sulfur-binding subunit: AUC43_02045.

Reaction sequence 5 (genes listed for only part of it):
Step 1: 5-Phospho-alpha-D-ribose 1-diphosphate + L-Glutamine => 5-Phosphoribosylamine. 5-Phosphoribosylamine + Diphosphate + L-Glutamate <=> L-Glutamine + 5-Phospho-alpha-D-ribose 1-diphosphate + H2O (R01072, EC 2.4.2.14). Catalysed by amidophosphoribosyltransferase: AUC43_08765.
Step 2: 5-Phosphoribosylamine => 5'-Phosphoribosylglycinamide. ATP + 5-Phosphoribosylamine + Glycine <=> ADP + Orthophosphate + 5'-Phosphoribosylglycinamide (R04144, EC 6.3.4.13). Catalysed by phosphoribosylamine---glycine ligase: AUC43_08755.
Step 3: 5'-Phosphoribosylglycinamide => 5'-Phosphoribosyl-N-formylglycinamide. 10-Formyltetrahydrofolate + 5'-Phosphoribosylglycinamide <=> Tetrahydrofolate + 5'-Phosphoribosyl-N-formylglycinamide (R04325, EC 2.1.2.2). Catalysed by phosphoribosylglycinamide formyltransferase 1: AUC43_08760.
Step 4: 5'-Phosphoribosyl-N-formylglycinamide => 2-(Formamido)-N1-(5'-phosphoribosyl)acetamidine. ATP + 5'-Phosphoribosyl-N-formylglycinamide + L-Glutamine + H2O <=> ADP + Orthophosphate + 2-(Formamido)-N1-(5'-phosphoribosyl)acetamidine + L-Glutamate (R04463, EC 6.3.5.3). Catalysed by phosphoribosylformylglycinamidine synthase subunit PurS: AUC43_11005; phosphoribosylformylglycinamidine synthase subunit PurQ / glutaminase: AUC43_08740; phosphoribosylformylglycinamidine synthase subunit PurSL: AUC43_08735.
Step 5: 2-(Formamido)-N1-(5'-phosphoribosyl)acetamidine => Aminoimidazole ribotide. ATP + 2-(Formamido)-N1-(5'-phosphoribosyl)acetamidine <=> ADP + Orthophosphate + Aminoimidazole ribotide (R04208, EC 6.3.3.1). Catalysed by phosphoribosylformylglycinamidine cyclo-ligase: AUC43_08770.
Step 6: Aminoimidazole ribotide => 5-Carboxyamino-1-(5-phospho-D-ribosyl)imidazole. ATP + Aminoimidazole ribotide + HCO3- <=> ADP + Orthophosphate + 5-Carboxyamino-1-(5-phospho-D-ribosyl)imidazole (R07404, EC 6.3.4.18). Catalysed by 5-(carboxyamino)imidazole ribonucleotide synthase: AUC43_03980.
Step 7: 5-Carboxyamino-1-(5-phospho-D-ribosyl)imidazole <=> 1-(5-Phospho-D-ribosyl)-5-amino-4-imidazolecarboxylate (R07405, EC 5.4.99.18). Catalysed by 5-(carboxyamino)imidazole ribonucleotide mutase: AUC43_03985, AUC43_16555.
Step 8: 1-(5-Phospho-D-ribosyl)-5-amino-4-imidazolecarboxylate <=> 1-(5'-Phosphoribosyl)-5-amino-4-(N-succinocarboxamide)-imidazole. Reaction R04591. No gene is listed for this step.
Step 9: 1-(5'-Phosphoribosyl)-5-amino-4-(N-succinocarboxamide)-imidazole <=> 1-(5'-Phosphoribosyl)-5-amino-4-imidazolecarboxamide. 1-(5'-Phosphoribosyl)-5-amino-4-(N-succinocarboxamide)-imidazole <=> Fumarate + 1-(5'-Phosphoribosyl)-5-amino-4-imidazolecarboxamide (R04559, EC 4.3.2.2). Catalysed by adenylosuccinate lyase: AUC43_11440.
Step 10: 1-(5'-Phosphoribosyl)-5-amino-4-imidazolecarboxamide => 1-(5'-Phosphoribosyl)-5-formamido-4-imidazolecarboxamide. 10-Formyltetrahydrofolate + 1-(5'-Phosphoribosyl)-5-amino-4-imidazolecarboxamide <=> Tetrahydrofolate + 1-(5'-Phosphoribosyl)-5-formamido-4-imidazolecarboxamide (R04560, EC 2.1.2.3). Catalysed by phosphoribosylaminoimidazolecarboxamide formyltransferase / IMP cyclohydrolase: AUC43_01360.
Step 11: 1-(5'-Phosphoribosyl)-5-formamido-4-imidazolecarboxamide <=> IMP. IMP + H2O <=> 1-(5'-Phosphoribosyl)-5-formamido-4-imidazolecarboxamide (R01127, EC 3.5.4.10). Catalysed by phosphoribosylaminoimidazolecarboxamide formyltransferase / IMP cyclohydrolase: AUC43_01360.

Reaction sequence 6 (genes listed for only part of it):
Step 1: AMP => IMP. Reaction R00181. No gene is listed for this step.
Step 2: IMP => Inosine. IMP + H2O <=> Inosine + Orthophosphate (R01126, EC 3.1.3.5). Catalysed by 5'-nucleotidase: AUC43_10205; 5'/3'-nucleotidase: AUC43_13715.
Step 3: From the substrate of step 1: AMP => Adenosine. AMP + H2O <=> Adenosine + Orthophosphate (R00183, EC 3.1.3.5). Catalysed by 5'-nucleotidase: AUC43_10205; 5'/3'-nucleotidase: AUC43_13715.
Step 4: Adenosine => Inosine. Reaction R01560. No gene is listed for this step.
Step 5: Inosine <=> Hypoxanthine. Inosine + Orthophosphate <=> Hypoxanthine + alpha-D-Ribose 1-phosphate (R01863, EC 2.4.2.1). Catalysed by purine-nucleoside phosphorylase: AUC43_16475.
Step 6: Hypoxanthine => Xanthine. Hypoxanthine + NAD+ + H2O <=> Xanthine + NADH + H+ (R01768, EC 1.17.1.4). Catalysed by xanthine dehydrogenase YagR molybdenum-binding subunit: AUC43_02055; xanthine dehydrogenase YagS FAD-binding subunit: AUC43_02050; xanthine dehydrogenase small subunit: AUC43_00060; xanthine dehydrogenase large subunit: AUC43_00065; xanthine dehydrogenase YagT iron-sulfur-binding subunit: AUC43_02045.
Step 7: Xanthine => Urate. Reaction R02103 (AUC43_02055, AUC43_02050, AUC43_00060, AUC43_00065, AUC43_02045), as in step 4 of reaction sequence 4.

Reaction sequence 7 (genes listed for only part of it):
Step 1: Xanthine => Urate. Reaction R02103 (AUC43_02055, AUC43_02050, AUC43_00060, AUC43_00065, AUC43_02045), as in step 4 of reaction sequence 4.
Step 2: Urate => 5-Hydroxyisourate. Reaction R02106 or R09514. No gene is listed for this step.
Step 3: 5-Hydroxyisourate => 5-Hydroxy-2-oxo-4-ureido-2,5-dihydro-1H-imidazole-5-carboxylate. 5-Hydroxyisourate + H2O <=> 5-Hydroxy-2-oxo-4-ureido-2,5-dihydro-1H-imidazole-5-carboxylate (R06601, EC 3.5.2.17). Catalysed by 5-hydroxyisourate hydrolase: AUC43_00080.
Step 4: 5-Hydroxy-2-oxo-4-ureido-2,5-dihydro-1H-imidazole-5-carboxylate => (S)-Allantoin. 5-Hydroxy-2-oxo-4-ureido-2,5-dihydro-1H-imidazole-5-carboxylate <=> (S)-Allantoin + CO2 (R06604, EC 4.1.1.97). Catalysed by 2-oxo-4-hydroxy-4-carboxy-5-ureidoimidazoline decarboxylase: AUC43_00085.
Step 5: (S)-Allantoin <=> Allantoate. (S)-Allantoin + H2O <=> Allantoate (R02425, EC 3.5.2.5). Catalysed by allantoinase: AUC43_00100.
Step 6: Allantoate <=> Urea. Reaction R02422. No gene is listed for this step.

Further reactions:
- D-Ribose 5-phosphate => 5-Phospho-alpha-D-ribose 1-diphosphate. ATP + D-Ribose 5-phosphate <=> AMP + 5-Phospho-alpha-D-ribose 1-diphosphate (R01049, EC 2.7.6.1). Catalysed by ribose-phosphate pyrophosphokinase: AUC43_00300.
- AMP => Adenine. AMP + H2O <=> Adenine + D-Ribose 5-phosphate (R00182, EC 3.2.2.4). Catalysed by AMP nucleosidase: AUC43_16005.
- Adenine => Hypoxanthine. Adenine + H2O <=> Hypoxanthine + Ammonia (R01244, EC 3.5.4.2). Catalysed by adenine deaminase: AUC43_00740.
- Hypoxanthine => IMP. IMP + Diphosphate <=> Hypoxanthine + 5-Phospho-alpha-D-ribose 1-diphosphate (R01132, EC 2.4.2.8). Catalysed by hypoxanthine phosphoribosyltransferase: AUC43_19630.
- Adenine <=> Deoxyadenosine. Deoxyadenosine + Orthophosphate <=> Adenine + 2-Deoxy-D-ribose 1-phosphate (R02557, EC 2.4.2.1). Catalysed by purine-nucleoside phosphorylase: AUC43_16475.
- Deoxyadenosine => dAMP. ATP + Deoxyadenosine <=> ADP + dAMP (R02089, EC 2.7.1.76). Catalysed by deoxyadenosine/deoxycytidine kinase: AUC43_19055.
- dAMP <=> dADP. ATP + dAMP <=> ADP + dADP (R01547, EC 2.7.4.3). Catalysed by adenylate kinase: AUC43_19625.
- dAMP <=> Deoxyadenosine. dAMP + H2O <=> Deoxyadenosine + Orthophosphate (R02088, EC 3.1.3.5). Catalysed by 5'-nucleotidase: AUC43_10205; 5'/3'-nucleotidase: AUC43_13715.
- Deoxyinosine <=> Hypoxanthine. Deoxyinosine + Orthophosphate <=> Hypoxanthine + 2-Deoxy-D-ribose 1-phosphate (R02748, EC 2.4.2.1). Catalysed by purine-nucleoside phosphorylase: AUC43_16475.
- Adenosine <=> Adenine. Adenosine + Orthophosphate <=> Adenine + alpha-D-Ribose 1-phosphate (R01561, EC 2.4.2.1). Catalysed by purine-nucleoside phosphorylase: AUC43_16475.
- Xanthine => Xanthosine 5'-phosphate. Xanthosine 5'-phosphate + Diphosphate <=> Xanthine + 5-Phospho-alpha-D-ribose 1-diphosphate (R02142, EC 2.4.2.8). Catalysed by hypoxanthine phosphoribosyltransferase: AUC43_19630.
- Xanthosine 5'-phosphate => Xanthosine. Xanthosine 5'-phosphate + H2O <=> Xanthosine + Orthophosphate (R02719, EC 3.1.3.5). Catalysed by 5'-nucleotidase: AUC43_10205; 5'/3'-nucleotidase: AUC43_13715.
- Xanthosine <=> Xanthine. Xanthosine + Orthophosphate <=> Xanthine + alpha-D-Ribose 1-phosphate (R02297, EC 2.4.2.1). Catalysed by purine-nucleoside phosphorylase: AUC43_16475.
- Allantoate => (S)-Ureidoglycine. Allantoate + H2O <=> (S)-Ureidoglycine + Ammonia + CO2 (R02423, EC 3.5.3.9). Catalysed by allantoate deiminase: AUC43_00095.
- (S)-Ureidoglycine => (S)-Ureidoglycolate. (S)-Ureidoglycine + H2O <=> (S)-Ureidoglycolate + Ammonia (R05554, EC 3.5.3.26). Catalysed by (S)-ureidoglycine aminohydrolase: AUC43_00090.
- ATP => 3',5'-Cyclic AMP. ATP <=> 3',5'-Cyclic AMP + Diphosphate (R00089, EC 4.6.1.1). Catalysed by adenylate cyclase: AUC43_06765, AUC43_15555.
- 3',5'-Cyclic AMP => AMP. 3',5'-Cyclic AMP + H2O <=> AMP (R00191, EC 3.1.4.53). Catalysed by 3',5'-cyclic-AMP phosphodiesterase: AUC43_09605.
- Guanine => GMP. GMP + Diphosphate <=> Guanine + 5-Phospho-alpha-D-ribose 1-diphosphate (R01229, EC 2.4.2.8). Catalysed by hypoxanthine phosphoribosyltransferase: AUC43_19630.
- dGTP => dGMP. dGTP + H2O <=> dGMP + Diphosphate (R01855, EC 3.6.1.-). Catalysed by XTP/dITP diphosphohydrolase: AUC43_06600.
- dGMP <=> Deoxyguanosine. dGMP + H2O <=> Deoxyguanosine + Orthophosphate (R01968, EC 3.1.3.5). Catalysed by 5'-nucleotidase: AUC43_10205; 5'/3'-nucleotidase: AUC43_13715.
- dGMP <=> dGDP. ATP + dGMP <=> ADP + dGDP (R02090, EC 2.7.4.8). Catalysed by guanylate kinase: AUC43_07840.
- N6-Succino-2-amino-2'-deoxyadenylate => dZMP. N6-Succino-2-amino-2'-deoxyadenylate <=> dZMP + Fumarate (R12851, EC 4.3.2.2). Catalysed by adenylosuccinate lyase: AUC43_11440.
- dZMP => dZDP. dZMP + ATP <=> dZDP + ADP (R12852, EC 2.7.4.8). Catalysed by guanylate kinase: AUC43_07840.
- dZDP => dZTP. dZDP + ATP <=> dZTP + ADP (R12853, EC 2.7.4.6). Catalysed by nucleoside-diphosphate kinase: AUC43_01630.
- Deoxyguanosine <=> Guanine. Deoxyguanosine + Orthophosphate <=> Guanine + 2-Deoxy-D-ribose 1-phosphate (R01969, EC 2.4.2.1). Catalysed by purine-nucleoside phosphorylase: AUC43_16475.
- dGTP => Deoxyguanosine. dGTP + H2O <=> Deoxyguanosine + Triphosphate (R01856, EC 3.1.5.1). Catalysed by dGTPase: AUC43_12660.
- GTP => Guanosine 3'-diphosphate 5'-triphosphate. ATP + GTP <=> AMP + Guanosine 3'-diphosphate 5'-triphosphate (R00429, EC 2.7.6.5). Catalysed by GTP diphosphokinase / guanosine-3',5'-bis(diphosphate) 3'-diphosphatase: AUC43_11355; GTP pyrophosphokinase: AUC43_16115.
- Guanosine 3'-diphosphate 5'-triphosphate <=> Guanosine 3',5'-bis(diphosphate). Guanosine 3'-diphosphate 5'-triphosphate + H2O <=> Guanosine 3',5'-bis(diphosphate) + Orthophosphate (R03409, EC 3.6.1.11, 3.6.1.40). Catalysed by exopolyphosphatase / guanosine-5'-triphosphate,3'-diphosphate pyrophosphatase: AUC43_08195.
- Guanosine 3',5'-bis(diphosphate) <=> GDP. Guanosine 3',5'-bis(diphosphate) + H2O <=> GDP + Diphosphate (R00336, EC 3.1.7.2). Catalysed by GTP diphosphokinase / guanosine-3',5'-bis(diphosphate) 3'-diphosphatase: AUC43_11355.
- GTP => 3',5'-Cyclic GMP. GTP <=> 3',5'-Cyclic GMP + Diphosphate (R00434, EC 4.6.1.1). Catalysed by adenylate cyclase: AUC43_06765, AUC43_15555.
- IDP <=> ITP. ATP + IDP <=> ADP + ITP (R00722, EC 2.7.4.6). Catalysed by nucleoside-diphosphate kinase: AUC43_01630.
- ITP => IMP. ITP + H2O <=> IMP + Diphosphate (R00720, EC 3.6.1.66). Catalysed by XTP/dITP diphosphohydrolase: AUC43_06600.
- ADP-ribose => D-Ribose 5-phosphate. ADP-ribose + H2O <=> AMP + D-Ribose 5-phosphate (R01054, EC 3.6.1.13, 3.6.1.-). Catalysed by ADP-ribose diphosphatase: AUC43_15610.
- alpha-D-Ribose 1-phosphate <=> D-Ribose 5-phosphate (R01057, EC 5.4.2.2). Catalysed by phosphoglucomutase: AUC43_12190.
- XTP => Xanthosine 5'-phosphate. XTP + H2O <=> Xanthosine 5'-phosphate + Diphosphate (R02720, EC 3.6.1.66). Catalysed by XTP/dITP diphosphohydrolase: AUC43_06600.
- dIDP <=> dITP. ATP + dIDP <=> ADP + dITP (R03530, EC 2.7.4.6). Catalysed by nucleoside-diphosphate kinase: AUC43_01630.
- dITP => 2'-Deoxyinosine 5'-phosphate. dITP + H2O <=> 2'-Deoxyinosine 5'-phosphate + Diphosphate (R03531, EC 3.6.1.66). Catalysed by XTP/dITP diphosphohydrolase: AUC43_06600.
- 3'-AMP => Adenosine. 3'-AMP + H2O <=> Adenosine + Orthophosphate (R01562, EC 3.1.3.6). Catalysed by 5'/3'-nucleotidase: AUC43_13715.
- Guanosine 3'-phosphate => Guanosine. Guanosine 3'-phosphate + H2O <=> Guanosine + Orthophosphate (R02148, EC 3.1.3.6). Catalysed by 5'/3'-nucleotidase: AUC43_13715.

Name of this pathway: Purine metabolism - Hymenobacter sedentarius
KEGG pathway hyg00230
Class: Metabolism > Nucleotide metabolism

Modules complete in this genome:
- Adenine ribonucleotide biosynthesis, IMP => ADP,ATP (M00049)
- Guanine ribonucleotide biosynthesis, IMP => GDP,GTP (M00050)
- Deoxyribonucleotide biosynthesis, ADP/GDP/CDP/UDP => dATP/dGTP/dCTP/dUTP (M00053)
- PRPP biosynthesis, ribose-5P => PRPP (M00005)
- Guanine ribonucleotide degradation, GMP => Urate (M00959)
